Cell cycle organisation > mitosis and meiosis > sister chromatid separation > spindle assembly checkpoint machinery > checkpoint protein (MAD2)
Trifolium pratense, MapMan bin assignment (PLAZA 5.0)

Identifier: 13.3.4.5.4
Parent bin: Cell cycle organisation > mitosis and meiosis > sister chromatid separation > spindle assembly checkpoint machinery

Genes assigned to this bin (1):
- TPR.G22441
